Hydrogen sulfide biosynthesis in Streptomyces carminius

Class: Sulfur metabolism. Proteins placed by automatic annotation (unreviewed entries).

Sub-pathway: sulfite from sulfate
Step 2 of 3: adenylyl-sulfate kinase (EC 2.7.1.25). Genes: cysC (CUT44_31815, A0A2M8LPA6)
  adenosine 5'-phosphosulfate + ATP = 3'-phosphoadenylyl sulfate + ADP + H(+) [RHEA:24152]
